L-threonine biosynthesis in Neisseria flavescens NRL30031/H210

Class: Amino-acid biosynthesis. Proteins placed by automatic annotation (unreviewed entries).

Sub-pathway: L-threonine from L-aspartate
Step 1 of 5: aspartate kinase (EC 2.7.2.4). Genes: NEIFLAOT_00091 (C0EJK3)
  L-aspartate + ATP = 4-phospho-L-aspartate + ADP [RHEA:23776]
Step 2 of 5: aspartate-semialdehyde dehydrogenase (EC 1.2.1.11). Genes: asd (NEIFLAOT_02402, C0ER04)
  L-aspartate 4-semialdehyde + phosphate + NADP(+) = 4-phospho-L-aspartate + NADPH + H(+) [RHEA:24284]
Step 4 of 5: homoserine kinase (EC 2.7.1.39). Genes: thrB (NEIFLAOT_02508, C0ERA7)
  L-homoserine + ATP = O-phospho-L-homoserine + ADP + H(+) [RHEA:13985]

Not placed at a step:
Other members. Genes: NEIFLAOT_01073 (C0EMA2)
